A KEGG organism pathway
Organism: Athene noctua (little owl) (Eukaryotes > Animals > Birds > Strigiformes)
Projected from a reference pathway through KEGG orthologs, so not all of it need apply to this organism.
Only part of this genome's gene assignments is listed here.

Reaction sequence 1 (genes listed for only part of it):
Step 1: 4-Hydroxybenzoate + all-trans-Polyprenyl diphosphate => 4-Hydroxy-3-polyprenylbenzoate. all-trans-Polyprenyl diphosphate + 4-Hydroxybenzoate <=> 4-Hydroxy-3-polyprenylbenzoate + Diphosphate (R05000, EC 2.5.1.39). Catalysed by 4-hydroxybenzoate polyprenyltransferase: 141960134.
Step 2: 4-Hydroxy-3-polyprenylbenzoate => 3,4-Dihydroxy-5-polyprenylbenzoate. Reaction R08770.
Step 3: 3,4-Dihydroxy-5-polyprenylbenzoate => 3-Methoxy-4-hydroxy-5-polyprenylbenzoate. 3,4-Dihydroxy-5-polyprenylbenzoate + S-Adenosyl-L-methionine <=> 3-Methoxy-4-hydroxy-5-polyprenylbenzoate + S-Adenosyl-L-homocysteine (R08771, EC 2.1.1.114). Catalysed by polyprenyldihydroxybenzoate methyltransferase / 3-demethylubiquinol 3-O-methyltransferase: COQ3 (141968438).
Step 4: 3-Methoxy-4-hydroxy-5-polyprenylbenzoate => 2-Polyprenyl-6-methoxyphenol. 3-Methoxy-4-hydroxy-5-polyprenylbenzoate <=> 2-Polyprenyl-6-methoxyphenol + CO2 (R08772, EC 4.1.1.130). Catalysed by 4-hydroxy-3-methoxy-5-polyprenylbenzoate decarboxylase: COQ4 (141968574).
Step 5: 2-Polyprenyl-6-methoxyphenol => 2-Methoxy-6-all-trans-polyprenyl-1,4-benzoquinol. Reaction R13426.
Step 6: 2-Methoxy-6-all-trans-polyprenyl-1,4-benzoquinol => 5-Methoxy-2-methyl-3-(all-trans-polyprenyl)benzene-1,4-diol. Reaction R09737.
Step 7: 5-Methoxy-2-methyl-3-(all-trans-polyprenyl)benzene-1,4-diol <=> 2-Polyprenyl-3-methyl-6-methoxy-1,4-benzoquinone. Reaction R13456.
Step 8: 2-Polyprenyl-3-methyl-6-methoxy-1,4-benzoquinone => 2-Polyprenyl-3-methyl-5-hydroxy-6-methoxy-1,4-benzoquinone. 2-Polyprenyl-3-methyl-6-methoxy-1,4-benzoquinone + NADH + Oxygen <=> 2-Polyprenyl-3-methyl-5-hydroxy-6-methoxy-1,4-benzoquinone + NAD+ + H2O (R13408, EC 1.14.13.253). Catalysed by 3-demethoxyubiquinone 3-hydroxylase (NADH): COQ7 (141966453).
Step 9: 2-Polyprenyl-3-methyl-5-hydroxy-6-methoxy-1,4-benzoquinone <=> Ubiquinone. 2-Polyprenyl-3-methyl-5-hydroxy-6-methoxy-1,4-benzoquinone + S-Adenosyl-L-methionine <=> Ubiquinone + S-Adenosyl-L-homocysteine (R08781, EC 2.1.1.64). Catalysed by polyprenyldihydroxybenzoate methyltransferase / 3-demethylubiquinol 3-O-methyltransferase: COQ3.

Further reactions:
- Phylloquinol => Vitamin K1 epoxide. Gla protein + Vitamin K1 epoxide + H2O <=> Gla protein precursor + Phylloquinol + CO2 + Oxygen (R05144, EC 4.1.1.90). Catalysed by vitamin K-dependent gamma-carboxylase: GGCX (141971203).
- Vitamin K1 epoxide => Phylloquinone. Phylloquinone + Oxidized dithiothreitol + H2O <=> Vitamin K1 epoxide + Dithiothreitol (R03511, EC 1.17.4.4). Catalysed by vitamin-K-epoxide reductase (warfarin-sensitive): VKORC1L1 (141968354).
- Menaquinol => 2,3-Epoxymenaquinone. 2,3-Epoxymenaquinone + Gla protein + H2O <=> Menaquinol + Gla protein precursor + CO2 + Oxygen (R09991, EC 4.1.1.90). Catalysed by vitamin K-dependent gamma-carboxylase: GGCX.
- 2,3-Epoxymenaquinone => Menaquinone. 2,3-Epoxymenaquinone + Dithiothreitol <=> Menaquinone + Oxidized dithiothreitol + H2O (R09992, EC 1.17.4.4). Catalysed by vitamin-K-epoxide reductase (warfarin-sensitive): VKORC1L1.
- L-Tyrosine => 3-(4-Hydroxyphenyl)pyruvate. L-Tyrosine + 2-Oxoglutarate <=> 3-(4-Hydroxyphenyl)pyruvate + L-Glutamate (R00734, EC 2.6.1.5). Catalysed by tyrosine aminotransferase: TAT (141963899).
- 2-Hexaprenyl-3-methyl-5-hydroxy-6-methoxy-1,4-benzoquinone => Ubiquinone. 2-Hexaprenyl-3-methyl-5-hydroxy-6-methoxy-1,4-benzoquinone + S-Adenosyl-L-methionine <=> Ubiquinone-6 + S-Adenosyl-L-homocysteine (R02175, EC 2.1.1.64). Catalysed by polyprenyldihydroxybenzoate methyltransferase / 3-demethylubiquinol 3-O-methyltransferase: COQ3.
- S-Adenosyl-L-methionine + 3-Demethylubiquinone-9 <=> S-Adenosyl-L-homocysteine + Ubiquinone-9 (R07235, EC 2.1.1.64). Catalysed by polyprenyldihydroxybenzoate methyltransferase / 3-demethylubiquinol 3-O-methyltransferase: COQ3.

This pathway is Ubiquinone and other terpenoid-quinone biosynthesis - Athene noctua (little owl).
KEGG pathway anoc00130
Class: Metabolism > Metabolism of cofactors and vitamins

Ubiquinone (UQ), also called coenzyme Q, and plastoquinone (PQ) are electron carriers in oxidative phosphorylation and photosynthesis, respectively. The quinoid nucleus of ubiquinone is derived from the shikimate pathway; 4-hydroxybenzoate is directly formed from chorismate in bacteria, while it can be formed from either chorismate or tyrosine in yeast. The following biosynthesis of terpenoid moiety involves reactions of prenylation, decarboxylation, and three hydroxylations alternating with three methylations. The order of these reactions are somewhat different between bacteria and yeast. Phylloquinone (vitamin K1), menaquinone (vitamin K2), and tocopherol (vitamin E) are fat-soluble vitamins. Phylloquinone is a compound present in all photosynthetic plants serving as a cofactor for photosystem I-mediated electron transport. Menaquinone is an obligatory component of the electron-transfer pathway in bacteria.

Modules complete in this genome:
- Ubiquinone biosynthesis, eukaryotes, 4-hydroxybenzoate + polyprenyl-PP => ubiquinone (M00128)
